Pathway: Tryptophan metabolism - Streptomyces parvus
KEGG pathway spaz00380
Organism: Streptomyces parvus (Prokaryotes > Bacteria > Actinomycetota > Streptomyces)
Genes are placed on KEGG's reference pathway by orthology. The organism may not use every step.
Only part of this genome's gene assignments is listed here.
Class: Metabolism > Amino acid metabolism

Reactions
  3-Hydroxy-L-kynurenine => 3-Hydroxyanthranilate. 3-Hydroxy-L-kynurenine + H2O <=> 3-Hydroxyanthranilate + L-Alanine (R02668, EC 3.7.1.3). Catalysed by kynureninase: kynU (ABXI76_17100), kynU (ABXI76_33360).
  Indole-3-acetaldehyde => Indole-3-acetate. Indole-3-acetaldehyde + NAD+ + H2O <=> Indole-3-acetate + NADH + H+ (R02678, EC 1.2.1.3). Catalysed by aldehyde dehydrogenase (NAD+): ABXI76_13035, ABXI76_20450, ABXI76_27070.
  (Indol-3-yl)acetamide => Indole-3-acetate. (Indol-3-yl)acetamide + H2O <=> Indole-3-acetate + Ammonia (R03096, EC 3.5.1.4). Catalysed by amidase: ABXI76_04910.
  L-Formylkynurenine => Formylanthranilate. L-Formylkynurenine + H2O <=> Formylanthranilate + L-Alanine (R03936, EC 3.7.1.3). Catalysed by kynureninase: kynU.
  L-Kynurenine => Anthranilate. L-Kynurenine + H2O <=> Anthranilate + L-Alanine (R00987, EC 3.7.1.3). Catalysed by kynureninase: kynU.
  2-Oxoadipate => Glutaryl-CoA. 2-Oxoadipate + CoA + NAD+ <=> Glutaryl-CoA + CO2 + NADH + H+ (R01933, EC 1.2.1.-). Catalysed by dihydrolipoyl dehydrogenase: lpdA (ABXI76_27915).
  Crotonoyl-CoA => (S)-3-Hydroxybutanoyl-CoA. (S)-3-Hydroxybutanoyl-CoA <=> Crotonoyl-CoA + H2O (R03026, EC 4.2.1.17). Catalysed by 3-hydroxyacyl-CoA dehydrogenase / enoyl-CoA hydratase / 3-hydroxybutyryl-CoA epimerase: ABXI76_03440.
  (S)-3-Hydroxybutanoyl-CoA => Acetoacetyl-CoA. (S)-3-Hydroxybutanoyl-CoA + NAD+ <=> Acetoacetyl-CoA + NADH + H+ (R01975, EC 1.1.1.35). Catalysed by 3-hydroxyacyl-CoA dehydrogenase / enoyl-CoA hydratase / 3-hydroxybutyryl-CoA epimerase: ABXI76_03440.
  5-Hydroxyindoleacetaldehyde => 5-Hydroxyindoleacetate. 5-Hydroxyindoleacetaldehyde + NAD+ + H2O <=> 5-Hydroxyindoleacetate + H+ + NADH (R04903, EC 1.2.1.3). Catalysed by aldehyde dehydrogenase (NAD+): ABXI76_13035, ABXI76_20450, ABXI76_27070.
